# Aminobenzoate degradation - Escherichia fergusonii
KEGG pathway efe00627
Organism: Escherichia fergusonii (Prokaryotes > Bacteria > Enterobacteria > Escherichia)
Projected from a reference pathway through KEGG orthologs, so not all of it need apply to this organism.
Class: Metabolism > Xenobiotics biodegradation and metabolism

## Reactions
  Benzoyl phosphate => Benzoate. Benzoyl phosphate + H2O <=> Benzoate + Orthophosphate (R01421, EC 3.6.1.7). Catalysed by acylphosphatase: yccX (EFER_1105).
  Phenol => 4-Hydroxybenzoate. 4-Hydroxybenzoate <=> Phenol + CO2 (R01238, EC 4.1.1.61). Catalysed by vanillate/4-hydroxybenzoate decarboxylase subunit C: EFER_0331; flavin prenyltransferase: ubiX (EFER_0852), EFER_0330; vanillate/4-hydroxybenzoate decarboxylase subunit D: EFER_0332.
  Crotonoyl-CoA => (S)-3-Hydroxybutanoyl-CoA. (S)-3-Hydroxybutanoyl-CoA <=> Crotonoyl-CoA + H2O (R03026, EC 4.2.1.17). Catalysed by enoyl-CoA hydratase: paaF (EFER_1603).
  Benzamide => Benzoate. Benzamide + H2O <=> Benzoate + Ammonia (R05590, EC 3.5.1.4). Catalysed by amidase: EFER_0794.
  3-Hydroxy-5-oxohexanoate => 3-Hydroxy-5-oxohexanoyl-CoA. 3-Hydroxy-5-oxohexanoate + Acetyl-CoA <=> 3-Hydroxy-5-oxohexanoyl-CoA + Acetate (R07832, EC 2.8.3.8). Catalysed by acetate CoA/acetoacetate CoA-transferase alpha subunit: atoD (EFER_0938); acetate CoA/acetoacetate CoA-transferase beta subunit: atoA (EFER_0937).
